Organism: Kalanchoe marnieriana
Source: PlantRegMap (part 1 of 4)
Method: promoter scan with the factor's binding motif, no further support

Genes with the motif in their promoter (5944):
Kalax.0001s0003 Kalax.0001s0030 Kalax.0001s0036 Kalax.0001s0039 Kalax.0001s0045 Kalax.0001s0046 Kalax.0001s0055 Kalax.0001s0082 Kalax.0001s0087 Kalax.0001s0090 Kalax.0001s0092 Kalax.0001s0108 Kalax.0001s0126 Kalax.0001s0132 Kalax.0001s0146 Kalax.0001s0149 Kalax.0001s0150 Kalax.0001s0162 Kalax.0001s0189 Kalax.0001s0197 Kalax.0001s0220 Kalax.0001s0227 Kalax.0001s0248 Kalax.0001s0250 Kalax.0001s0264
Kalax.0001s0267 Kalax.0001s0268 Kalax.0001s0278 Kalax.0002s0019 Kalax.0002s0024 Kalax.0002s0034 Kalax.0002s0060 Kalax.0002s0081 Kalax.0002s0091 Kalax.0002s0092 Kalax.0002s0094 Kalax.0002s0095 Kalax.0002s0097 Kalax.0002s0103 Kalax.0002s0118 Kalax.0002s0119 Kalax.0002s0123 Kalax.0002s0127 Kalax.0002s0128 Kalax.0002s0134 Kalax.0002s0135 Kalax.0002s0156 Kalax.0002s0158 Kalax.0002s0162 Kalax.0002s0197
Kalax.0002s0203 Kalax.0002s0207 Kalax.0002s0216 Kalax.0002s0238 Kalax.0002s0241 Kalax.0002s0243 Kalax.0002s0264 Kalax.0002s0268 Kalax.0002s0277 Kalax.0002s0289 Kalax.0002s0292 Kalax.0002s0298 Kalax.0002s0305 Kalax.0002s0312 Kalax.0002s0334 Kalax.0003s0002 Kalax.0003s0003 Kalax.0003s0008 Kalax.0003s0010 Kalax.0003s0018 Kalax.0003s0036 Kalax.0003s0049 Kalax.0003s0076 Kalax.0003s0111 Kalax.0003s0124
Kalax.0003s0130 Kalax.0003s0132 Kalax.0003s0133 Kalax.0003s0137 Kalax.0003s0150 Kalax.0003s0177 Kalax.0003s0195 Kalax.0003s0196 Kalax.0003s0198 Kalax.0003s0220 Kalax.0003s0229 Kalax.0003s0234 Kalax.0003s0238 Kalax.0003s0241 Kalax.0003s0243 Kalax.0003s0260 Kalax.0003s0266 Kalax.0003s0267 Kalax.0003s0268 Kalax.0003s0298 Kalax.0003s0311 Kalax.0004s0010 Kalax.0004s0033 Kalax.0004s0040 Kalax.0004s0047
Kalax.0004s0048 Kalax.0004s0059 Kalax.0004s0075 Kalax.0004s0077 Kalax.0004s0089 Kalax.0004s0103 Kalax.0004s0108 Kalax.0004s0122 Kalax.0004s0131 Kalax.0004s0148 Kalax.0004s0150 Kalax.0004s0154 Kalax.0004s0203 Kalax.0004s0216 Kalax.0004s0223 Kalax.0004s0225 Kalax.0004s0235 Kalax.0004s0238 Kalax.0004s0241 Kalax.0004s0243 Kalax.0004s0246 Kalax.0004s0258 Kalax.0004s0264 Kalax.0004s0267 Kalax.0004s0284
Kalax.0004s0297 Kalax.0004s0301 Kalax.0004s0310 Kalax.0004s0312 Kalax.0004s0319 Kalax.0005s0005 Kalax.0005s0019 Kalax.0005s0030 Kalax.0005s0036 Kalax.0005s0042 Kalax.0005s0048 Kalax.0005s0073 Kalax.0005s0087 Kalax.0005s0100 Kalax.0005s0104 Kalax.0005s0108 Kalax.0005s0118 Kalax.0005s0119 Kalax.0005s0121 Kalax.0005s0145 Kalax.0005s0148 Kalax.0005s0156 Kalax.0005s0162 Kalax.0005s0165 Kalax.0005s0182
Kalax.0005s0186 Kalax.0005s0204 Kalax.0005s0207 Kalax.0005s0213 Kalax.0005s0219 Kalax.0005s0222 Kalax.0005s0231 Kalax.0005s0245 Kalax.0005s0250 Kalax.0005s0256 Kalax.0005s0263 Kalax.0005s0265 Kalax.0005s0279 Kalax.0005s0280 Kalax.0005s0282 Kalax.0005s0285 Kalax.0005s0291 Kalax.0005s0297 Kalax.0005s0299 Kalax.0006s0005 Kalax.0006s0011 Kalax.0006s0026 Kalax.0006s0027 Kalax.0006s0045 Kalax.0006s0047
Kalax.0006s0050 Kalax.0006s0051 Kalax.0006s0056 Kalax.0006s0058 Kalax.0006s0062 Kalax.0006s0064 Kalax.0006s0069 Kalax.0006s0089 Kalax.0006s0090 Kalax.0006s0095 Kalax.0006s0100 Kalax.0006s0123 Kalax.0006s0136 Kalax.0006s0140 Kalax.0006s0151 Kalax.0006s0156 Kalax.0006s0160 Kalax.0006s0164 Kalax.0006s0166 Kalax.0006s0168 Kalax.0006s0173 Kalax.0006s0184 Kalax.0006s0189 Kalax.0006s0213 Kalax.0006s0218
Kalax.0006s0221 Kalax.0006s0222 Kalax.0006s0223 Kalax.0006s0238 Kalax.0006s0242 Kalax.0006s0254 Kalax.0006s0256 Kalax.0006s0259 Kalax.0006s0274 Kalax.0006s0278 Kalax.0007s0003 Kalax.0007s0004 Kalax.0007s0014 Kalax.0007s0031 Kalax.0007s0033 Kalax.0007s0038 Kalax.0007s0072 Kalax.0007s0089 Kalax.0007s0092 Kalax.0007s0119 Kalax.0007s0121 Kalax.0007s0146 Kalax.0007s0147 Kalax.0007s0149 Kalax.0007s0157
Kalax.0007s0158 Kalax.0007s0159 Kalax.0007s0166 Kalax.0007s0174 Kalax.0007s0209 Kalax.0007s0213 Kalax.0007s0225 Kalax.0008s0001 Kalax.0008s0002 Kalax.0008s0013 Kalax.0008s0027 Kalax.0008s0031 Kalax.0008s0039 Kalax.0008s0066 Kalax.0008s0085 Kalax.0008s0103 Kalax.0008s0105 Kalax.0008s0107 Kalax.0008s0108 Kalax.0008s0118 Kalax.0008s0135 Kalax.0008s0138 Kalax.0008s0151 Kalax.0008s0152 Kalax.0008s0154
Kalax.0008s0158 Kalax.0008s0159 Kalax.0008s0160 Kalax.0008s0171 Kalax.0008s0183 Kalax.0008s0193 Kalax.0008s0194 Kalax.0008s0197 Kalax.0008s0198 Kalax.0008s0203 Kalax.0008s0214 Kalax.0009s0005 Kalax.0009s0012 Kalax.0009s0030 Kalax.0009s0041 Kalax.0009s0048 Kalax.0009s0055 Kalax.0009s0056 Kalax.0009s0060 Kalax.0009s0063 Kalax.0009s0070 Kalax.0009s0076 Kalax.0009s0091 Kalax.0009s0093 Kalax.0009s0107
Kalax.0009s0110 Kalax.0009s0135 Kalax.0009s0156 Kalax.0009s0159 Kalax.0009s0162 Kalax.0009s0176 Kalax.0009s0180 Kalax.0009s0184 Kalax.0009s0186 Kalax.0009s0191 Kalax.0009s0192 Kalax.0009s0195 Kalax.0009s0251 Kalax.0009s0261 Kalax.0010s0003 Kalax.0010s0019 Kalax.0010s0021 Kalax.0010s0039 Kalax.0010s0058 Kalax.0010s0075 Kalax.0010s0091 Kalax.0010s0092 Kalax.0010s0093 Kalax.0010s0105 Kalax.0010s0107
Kalax.0010s0115 Kalax.0010s0122 Kalax.0010s0123 Kalax.0010s0125 Kalax.0010s0134 Kalax.0010s0140 Kalax.0010s0143 Kalax.0010s0147 Kalax.0010s0160 Kalax.0010s0195 Kalax.0010s0202 Kalax.0010s0205 Kalax.0010s0206 Kalax.0010s0218 Kalax.0010s0223 Kalax.0010s0261 Kalax.0010s0272 Kalax.0011s0013 Kalax.0011s0015 Kalax.0011s0021 Kalax.0011s0028 Kalax.0011s0030 Kalax.0011s0036 Kalax.0011s0039 Kalax.0011s0042
Kalax.0011s0062 Kalax.0011s0066 Kalax.0011s0074 Kalax.0011s0076 Kalax.0011s0104 Kalax.0011s0110 Kalax.0011s0117 Kalax.0011s0133 Kalax.0011s0159 Kalax.0011s0172 Kalax.0011s0181 Kalax.0011s0188 Kalax.0011s0193 Kalax.0011s0199 Kalax.0011s0208 Kalax.0011s0213 Kalax.0012s0008 Kalax.0012s0010 Kalax.0012s0011 Kalax.0012s0015 Kalax.0012s0017 Kalax.0012s0026 Kalax.0012s0056 Kalax.0012s0085 Kalax.0012s0110
Kalax.0012s0116 Kalax.0012s0117 Kalax.0012s0123 Kalax.0012s0145 Kalax.0012s0156 Kalax.0012s0183 Kalax.0012s0185 Kalax.0012s0186 Kalax.0012s0190 Kalax.0012s0191 Kalax.0012s0194 Kalax.0012s0203 Kalax.0012s0204 Kalax.0012s0205 Kalax.0012s0210 Kalax.0012s0218 Kalax.0012s0221 Kalax.0012s0243 Kalax.0012s0246 Kalax.0012s0247 Kalax.0012s0249 Kalax.0012s0250 Kalax.0012s0263 Kalax.0013s0002 Kalax.0013s0034
Kalax.0013s0042 Kalax.0013s0046 Kalax.0013s0059 Kalax.0013s0060 Kalax.0013s0061 Kalax.0013s0076 Kalax.0013s0077 Kalax.0013s0086 Kalax.0013s0087 Kalax.0013s0092 Kalax.0013s0100 Kalax.0013s0101 Kalax.0013s0111 Kalax.0013s0112 Kalax.0013s0127 Kalax.0013s0152 Kalax.0013s0177 Kalax.0013s0179 Kalax.0013s0186 Kalax.0013s0188 Kalax.0013s0203 Kalax.0013s0204 Kalax.0013s0220 Kalax.0013s0226 Kalax.0013s0264
Kalax.0014s0003 Kalax.0014s0015 Kalax.0014s0018 Kalax.0014s0030 Kalax.0014s0035 Kalax.0014s0038 Kalax.0014s0041 Kalax.0014s0043 Kalax.0014s0052 Kalax.0014s0064 Kalax.0014s0075 Kalax.0014s0095 Kalax.0014s0100 Kalax.0014s0103 Kalax.0014s0115 Kalax.0014s0120 Kalax.0014s0128 Kalax.0014s0135 Kalax.0014s0140 Kalax.0014s0141 Kalax.0014s0160 Kalax.0014s0166 Kalax.0014s0175 Kalax.0014s0177 Kalax.0014s0179
Kalax.0014s0181 Kalax.0014s0194 Kalax.0014s0196 Kalax.0015s0001 Kalax.0015s0009 Kalax.0015s0014 Kalax.0015s0043 Kalax.0015s0073 Kalax.0015s0091 Kalax.0015s0110 Kalax.0015s0122 Kalax.0015s0128 Kalax.0015s0132 Kalax.0015s0139 Kalax.0015s0156 Kalax.0015s0161 Kalax.0015s0165 Kalax.0015s0168 Kalax.0015s0195 Kalax.0015s0197 Kalax.0015s0204 Kalax.0015s0208 Kalax.0016s0002 Kalax.0016s0004 Kalax.0016s0006
Kalax.0016s0009 Kalax.0016s0011 Kalax.0016s0016 Kalax.0016s0021 Kalax.0016s0031 Kalax.0016s0038 Kalax.0016s0047 Kalax.0016s0048 Kalax.0016s0060 Kalax.0016s0070 Kalax.0016s0075 Kalax.0016s0102 Kalax.0016s0114 Kalax.0016s0121 Kalax.0016s0122 Kalax.0016s0123 Kalax.0016s0150 Kalax.0016s0158 Kalax.0016s0162 Kalax.0016s0163 Kalax.0016s0177 Kalax.0016s0178 Kalax.0016s0200 Kalax.0016s0216 Kalax.0016s0225
Kalax.0016s0232 Kalax.0016s0249 Kalax.0017s0009 Kalax.0017s0022 Kalax.0017s0026 Kalax.0017s0032 Kalax.0017s0034 Kalax.0017s0040 Kalax.0017s0041 Kalax.0017s0043 Kalax.0017s0055 Kalax.0017s0080 Kalax.0017s0086 Kalax.0017s0092 Kalax.0017s0117 Kalax.0017s0127 Kalax.0017s0148 Kalax.0017s0152 Kalax.0017s0158 Kalax.0017s0160 Kalax.0017s0169 Kalax.0017s0191 Kalax.0017s0192 Kalax.0018s0004 Kalax.0018s0005
Kalax.0018s0018 Kalax.0018s0024 Kalax.0018s0036 Kalax.0018s0047 Kalax.0018s0059 Kalax.0018s0060 Kalax.0018s0061 Kalax.0018s0065 Kalax.0018s0085 Kalax.0018s0089 Kalax.0018s0092 Kalax.0018s0093 Kalax.0018s0112 Kalax.0018s0116 Kalax.0018s0119 Kalax.0018s0133 Kalax.0018s0134 Kalax.0018s0142 Kalax.0018s0143 Kalax.0018s0146 Kalax.0018s0149 Kalax.0018s0153 Kalax.0018s0163 Kalax.0018s0167 Kalax.0018s0173
Kalax.0018s0183 Kalax.0019s0025 Kalax.0019s0026 Kalax.0019s0033 Kalax.0019s0035 Kalax.0019s0036 Kalax.0019s0055 Kalax.0019s0057 Kalax.0019s0058 Kalax.0019s0080 Kalax.0019s0093 Kalax.0019s0103 Kalax.0019s0121 Kalax.0019s0131 Kalax.0019s0139 Kalax.0019s0141 Kalax.0019s0144 Kalax.0019s0154 Kalax.0019s0162 Kalax.0019s0167 Kalax.0020s0014 Kalax.0020s0015 Kalax.0020s0020 Kalax.0020s0039 Kalax.0020s0047
Kalax.0020s0048 Kalax.0020s0068 Kalax.0020s0093 Kalax.0020s0098 Kalax.0020s0108 Kalax.0020s0112 Kalax.0020s0129 Kalax.0020s0137 Kalax.0020s0151 Kalax.0020s0184 Kalax.0020s0187 Kalax.0020s0188 Kalax.0020s0200 Kalax.0020s0213 Kalax.0021s0001 Kalax.0021s0002 Kalax.0021s0010 Kalax.0021s0023 Kalax.0021s0029 Kalax.0021s0034 Kalax.0021s0058 Kalax.0021s0067 Kalax.0021s0068 Kalax.0021s0076 Kalax.0021s0084
Kalax.0021s0085 Kalax.0021s0100 Kalax.0021s0101 Kalax.0021s0109 Kalax.0021s0115 Kalax.0021s0117 Kalax.0021s0132 Kalax.0022s0009 Kalax.0022s0019 Kalax.0022s0031 Kalax.0022s0036 Kalax.0022s0038 Kalax.0022s0039 Kalax.0022s0048 Kalax.0022s0053 Kalax.0022s0084 Kalax.0022s0092 Kalax.0022s0107 Kalax.0022s0110 Kalax.0022s0119 Kalax.0022s0120 Kalax.0022s0127 Kalax.0022s0130 Kalax.0022s0132 Kalax.0022s0134
Kalax.0022s0150 Kalax.0022s0160 Kalax.0022s0167 Kalax.0022s0176 Kalax.0022s0186 Kalax.0022s0193 Kalax.0022s0209 Kalax.0023s0028 Kalax.0023s0050 Kalax.0023s0058 Kalax.0023s0061 Kalax.0023s0070 Kalax.0023s0072 Kalax.0023s0078 Kalax.0023s0093 Kalax.0023s0122 Kalax.0024s0005 Kalax.0024s0007 Kalax.0024s0017 Kalax.0024s0022 Kalax.0024s0024 Kalax.0024s0026 Kalax.0024s0027 Kalax.0024s0034 Kalax.0024s0035
Kalax.0024s0053 Kalax.0024s0060 Kalax.0024s0061 Kalax.0024s0074 Kalax.0024s0075 Kalax.0024s0078 Kalax.0024s0081 Kalax.0024s0086 Kalax.0024s0098 Kalax.0024s0099 Kalax.0024s0116 Kalax.0024s0121 Kalax.0024s0133 Kalax.0024s0134 Kalax.0024s0142 Kalax.0024s0156 Kalax.0024s0160 Kalax.0024s0164 Kalax.0025s0001 Kalax.0025s0005 Kalax.0025s0020 Kalax.0025s0036 Kalax.0025s0037 Kalax.0025s0065 Kalax.0025s0075
Kalax.0025s0093 Kalax.0025s0102 Kalax.0025s0115 Kalax.0025s0122 Kalax.0025s0134 Kalax.0025s0141 Kalax.0026s0003 Kalax.0026s0013 Kalax.0026s0017 Kalax.0026s0022 Kalax.0026s0034 Kalax.0026s0047 Kalax.0026s0058 Kalax.0026s0061 Kalax.0026s0072 Kalax.0026s0075 Kalax.0026s0108 Kalax.0026s0118 Kalax.0026s0128 Kalax.0026s0130 Kalax.0026s0140 Kalax.0026s0146 Kalax.0026s0157 Kalax.0026s0177 Kalax.0026s0180
Kalax.0026s0182 Kalax.0026s0185 Kalax.0026s0191 Kalax.0026s0198 Kalax.0027s0002 Kalax.0027s0016 Kalax.0027s0017 Kalax.0027s0019 Kalax.0027s0026 Kalax.0027s0028 Kalax.0027s0044 Kalax.0027s0046 Kalax.0027s0047 Kalax.0027s0049 Kalax.0027s0050 Kalax.0027s0054 Kalax.0027s0055 Kalax.0027s0062 Kalax.0027s0082 Kalax.0027s0087 Kalax.0027s0096 Kalax.0027s0100 Kalax.0027s0108 Kalax.0027s0109 Kalax.0027s0116
Kalax.0027s0117 Kalax.0027s0125 Kalax.0027s0129 Kalax.0027s0134 Kalax.0027s0142 Kalax.0027s0146 Kalax.0027s0161 Kalax.0027s0162 Kalax.0027s0166 Kalax.0028s0048 Kalax.0028s0051 Kalax.0028s0060 Kalax.0028s0070 Kalax.0028s0089 Kalax.0028s0105 Kalax.0028s0108 Kalax.0028s0109 Kalax.0028s0115 Kalax.0028s0117 Kalax.0028s0121 Kalax.0028s0124 Kalax.0028s0156 Kalax.0028s0162 Kalax.0028s0163 Kalax.0028s0173
Kalax.0028s0189 Kalax.0028s0190 Kalax.0028s0197 Kalax.0028s0201 Kalax.0028s0202 Kalax.0029s0006 Kalax.0029s0012 Kalax.0029s0014 Kalax.0029s0016 Kalax.0029s0032 Kalax.0029s0042 Kalax.0029s0046 Kalax.0029s0054 Kalax.0029s0070 Kalax.0029s0071 Kalax.0029s0076 Kalax.0029s0083 Kalax.0029s0084 Kalax.0029s0089 Kalax.0029s0090 Kalax.0029s0096 Kalax.0029s0107 Kalax.0029s0109 Kalax.0029s0114 Kalax.0029s0119
Kalax.0029s0121 Kalax.0029s0138 Kalax.0029s0149 Kalax.0029s0164 Kalax.0029s0167 Kalax.0029s0168 Kalax.0030s0005 Kalax.0030s0007 Kalax.0030s0018 Kalax.0030s0029 Kalax.0030s0038 Kalax.0030s0062 Kalax.0030s0063 Kalax.0030s0068 Kalax.0030s0072 Kalax.0030s0079 Kalax.0030s0084 Kalax.0030s0089 Kalax.0030s0095 Kalax.0030s0104 Kalax.0030s0105 Kalax.0030s0120 Kalax.0030s0121 Kalax.0030s0131 Kalax.0030s0135
Kalax.0030s0145 Kalax.0030s0146 Kalax.0030s0149 Kalax.0030s0150 Kalax.0031s0004 Kalax.0031s0009 Kalax.0031s0010 Kalax.0031s0017 Kalax.0031s0020 Kalax.0031s0027 Kalax.0031s0028 Kalax.0031s0037 Kalax.0031s0045 Kalax.0031s0047 Kalax.0031s0063 Kalax.0031s0071 Kalax.0031s0074 Kalax.0031s0089 Kalax.0031s0090 Kalax.0031s0095 Kalax.0031s0096 Kalax.0031s0097 Kalax.0031s0105 Kalax.0031s0114 Kalax.0031s0117
Kalax.0031s0125 Kalax.0031s0135 Kalax.0031s0136 Kalax.0031s0140 Kalax.0032s0015 Kalax.0032s0023 Kalax.0032s0025 Kalax.0032s0027 Kalax.0032s0030 Kalax.0032s0034 Kalax.0032s0048 Kalax.0032s0059 Kalax.0032s0062 Kalax.0032s0067 Kalax.0032s0072 Kalax.0032s0074 Kalax.0032s0075 Kalax.0032s0089 Kalax.0032s0095 Kalax.0032s0098 Kalax.0032s0108 Kalax.0032s0116 Kalax.0032s0117 Kalax.0032s0126 Kalax.0032s0127
Kalax.0032s0130 Kalax.0032s0141 Kalax.0032s0143 Kalax.0032s0145 Kalax.0032s0155 Kalax.0032s0160 Kalax.0033s0001 Kalax.0033s0013 Kalax.0033s0023 Kalax.0033s0025 Kalax.0033s0036 Kalax.0033s0039 Kalax.0033s0055 Kalax.0033s0056 Kalax.0033s0058 Kalax.0033s0078 Kalax.0033s0086 Kalax.0033s0093 Kalax.0033s0108 Kalax.0033s0134 Kalax.0033s0139 Kalax.0033s0152 Kalax.0033s0153 Kalax.0033s0154 Kalax.0034s0018
Kalax.0034s0030 Kalax.0034s0046 Kalax.0034s0050 Kalax.0034s0052 Kalax.0034s0059 Kalax.0034s0060 Kalax.0034s0063 Kalax.0034s0067 Kalax.0034s0071 Kalax.0034s0076 Kalax.0034s0089 Kalax.0034s0093 Kalax.0034s0110 Kalax.0034s0114 Kalax.0034s0128 Kalax.0034s0132 Kalax.0034s0136 Kalax.0034s0142 Kalax.0034s0143 Kalax.0034s0150 Kalax.0034s0152 Kalax.0034s0154 Kalax.0034s0157 Kalax.0034s0158 Kalax.0034s0160
Kalax.0034s0161 Kalax.0034s0174 Kalax.0034s0182 Kalax.0034s0192 Kalax.0034s0193 Kalax.0035s0032 Kalax.0035s0033 Kalax.0035s0036 Kalax.0035s0041 Kalax.0035s0042 Kalax.0035s0043 Kalax.0035s0066 Kalax.0035s0070 Kalax.0035s0071 Kalax.0035s0083 Kalax.0035s0086 Kalax.0035s0091 Kalax.0035s0114 Kalax.0035s0115 Kalax.0035s0125 Kalax.0035s0128 Kalax.0035s0137 Kalax.0036s0022 Kalax.0036s0032 Kalax.0036s0046
Kalax.0036s0047 Kalax.0036s0049 Kalax.0036s0062 Kalax.0036s0067 Kalax.0036s0071 Kalax.0036s0082 Kalax.0036s0084 Kalax.0036s0098 Kalax.0036s0103 Kalax.0036s0113 Kalax.0036s0114 Kalax.0036s0115 Kalax.0036s0116 Kalax.0036s0120 Kalax.0036s0122 Kalax.0036s0136 Kalax.0036s0140 Kalax.0036s0141 Kalax.0036s0145 Kalax.0036s0147 Kalax.0036s0163 Kalax.0037s0011 Kalax.0037s0025 Kalax.0037s0056 Kalax.0037s0057
Kalax.0037s0060 Kalax.0037s0074 Kalax.0037s0082 Kalax.0037s0095 Kalax.0037s0099 Kalax.0037s0102 Kalax.0037s0122 Kalax.0037s0133 Kalax.0037s0137 Kalax.0037s0139 Kalax.0037s0143 Kalax.0037s0152 Kalax.0038s0015 Kalax.0038s0020 Kalax.0038s0025 Kalax.0038s0037 Kalax.0038s0038 Kalax.0038s0041 Kalax.0038s0055 Kalax.0038s0056 Kalax.0038s0066 Kalax.0038s0086 Kalax.0038s0099 Kalax.0038s0120 Kalax.0038s0128
Kalax.0038s0135 Kalax.0038s0136 Kalax.0038s0138 Kalax.0038s0139 Kalax.0038s0140 Kalax.0038s0145 Kalax.0038s0158 Kalax.0038s0165 Kalax.0038s0172 Kalax.0039s0018 Kalax.0039s0027 Kalax.0039s0031 Kalax.0039s0040 Kalax.0039s0048 Kalax.0039s0063 Kalax.0039s0072 Kalax.0039s0078 Kalax.0039s0086 Kalax.0039s0095 Kalax.0039s0098 Kalax.0039s0102 Kalax.0039s0104 Kalax.0039s0106 Kalax.0039s0111 Kalax.0039s0120
Kalax.0039s0121 Kalax.0039s0133 Kalax.0039s0138 Kalax.0039s0143 Kalax.0039s0154 Kalax.0039s0159 Kalax.0039s0180 Kalax.0040s0002 Kalax.0040s0003 Kalax.0040s0015 Kalax.0040s0054 Kalax.0040s0058 Kalax.0040s0063 Kalax.0040s0068 Kalax.0040s0073 Kalax.0040s0077 Kalax.0040s0078 Kalax.0040s0080 Kalax.0040s0097 Kalax.0040s0099 Kalax.0040s0111 Kalax.0040s0114 Kalax.0040s0121 Kalax.0041s0007 Kalax.0041s0009
Kalax.0041s0018 Kalax.0041s0019 Kalax.0041s0024 Kalax.0041s0028 Kalax.0041s0043 Kalax.0041s0045 Kalax.0041s0054 Kalax.0041s0056 Kalax.0041s0057 Kalax.0041s0060 Kalax.0041s0099 Kalax.0041s0101 Kalax.0041s0102 Kalax.0041s0112 Kalax.0041s0116 Kalax.0041s0123 Kalax.0041s0128 Kalax.0041s0129 Kalax.0041s0130 Kalax.0041s0132 Kalax.0041s0138 Kalax.0041s0142 Kalax.0042s0002 Kalax.0042s0007 Kalax.0042s0011
Kalax.0042s0032 Kalax.0042s0050 Kalax.0042s0056 Kalax.0042s0057 Kalax.0042s0058 Kalax.0042s0059 Kalax.0042s0060 Kalax.0042s0077 Kalax.0042s0086 Kalax.0042s0091 Kalax.0042s0106 Kalax.0042s0107 Kalax.0042s0110 Kalax.0042s0139 Kalax.0042s0147 Kalax.0042s0157 Kalax.0042s0162 Kalax.0043s0002 Kalax.0043s0003 Kalax.0043s0010 Kalax.0043s0012 Kalax.0043s0020 Kalax.0043s0024 Kalax.0043s0041 Kalax.0043s0047
Kalax.0043s0051 Kalax.0043s0055 Kalax.0043s0057 Kalax.0043s0068 Kalax.0043s0077 Kalax.0043s0087 Kalax.0043s0088 Kalax.0043s0091 Kalax.0043s0109 Kalax.0043s0125 Kalax.0043s0132 Kalax.0043s0135 Kalax.0044s0021 Kalax.0044s0022 Kalax.0044s0023 Kalax.0044s0036 Kalax.0044s0040 Kalax.0044s0055 Kalax.0044s0070 Kalax.0044s0072 Kalax.0044s0082 Kalax.0044s0084 Kalax.0044s0087 Kalax.0044s0092 Kalax.0044s0098
Kalax.0044s0101 Kalax.0044s0111 Kalax.0044s0116 Kalax.0044s0128 Kalax.0044s0129 Kalax.0044s0135 Kalax.0044s0140 Kalax.0044s0151 Kalax.0045s0006 Kalax.0045s0012 Kalax.0045s0023 Kalax.0045s0025 Kalax.0045s0039 Kalax.0045s0048 Kalax.0045s0049 Kalax.0045s0052 Kalax.0045s0053 Kalax.0045s0054 Kalax.0045s0063 Kalax.0045s0066 Kalax.0045s0077 Kalax.0045s0092 Kalax.0045s0101 Kalax.0045s0106 Kalax.0045s0115
Kalax.0045s0116 Kalax.0045s0117 Kalax.0045s0131 Kalax.0045s0148 Kalax.0045s0151 Kalax.0046s0010 Kalax.0046s0017 Kalax.0046s0023 Kalax.0046s0027 Kalax.0046s0043 Kalax.0046s0092 Kalax.0046s0098 Kalax.0046s0099 Kalax.0046s0101 Kalax.0046s0102 Kalax.0047s0001 Kalax.0047s0031 Kalax.0047s0036 Kalax.0047s0040 Kalax.0047s0050 Kalax.0047s0053 Kalax.0047s0054 Kalax.0047s0056 Kalax.0047s0066 Kalax.0047s0069
Kalax.0047s0081 Kalax.0047s0085 Kalax.0047s0092 Kalax.0047s0095 Kalax.0047s0097 Kalax.0047s0101 Kalax.0047s0104 Kalax.0047s0107 Kalax.0048s0019 Kalax.0048s0020 Kalax.0048s0024 Kalax.0048s0031 Kalax.0048s0035 Kalax.0048s0037 Kalax.0048s0044 Kalax.0048s0053 Kalax.0048s0069 Kalax.0048s0084 Kalax.0048s0091 Kalax.0048s0096 Kalax.0048s0104 Kalax.0049s0007 Kalax.0049s0014 Kalax.0049s0025 Kalax.0049s0026
Kalax.0049s0060 Kalax.0049s0082 Kalax.0049s0086 Kalax.0049s0088 Kalax.0049s0095 Kalax.0049s0101 Kalax.0049s0102 Kalax.0049s0105 Kalax.0049s0138 Kalax.0049s0139 Kalax.0049s0140 Kalax.0049s0150 Kalax.0050s0001 Kalax.0050s0025 Kalax.0050s0027 Kalax.0050s0033 Kalax.0050s0068 Kalax.0050s0087 Kalax.0050s0089 Kalax.0050s0101 Kalax.0050s0106 Kalax.0050s0111 Kalax.0051s0011 Kalax.0051s0022 Kalax.0051s0032
Kalax.0051s0041 Kalax.0051s0051 Kalax.0051s0061 Kalax.0051s0065 Kalax.0051s0067 Kalax.0051s0075 Kalax.0051s0089 Kalax.0051s0090 Kalax.0051s0092 Kalax.0051s0093 Kalax.0051s0106 Kalax.0051s0109 Kalax.0051s0116 Kalax.0051s0117 Kalax.0051s0118 Kalax.0052s0001 Kalax.0052s0009 Kalax.0052s0015 Kalax.0052s0017 Kalax.0052s0026 Kalax.0052s0027 Kalax.0052s0028 Kalax.0052s0034 Kalax.0052s0051 Kalax.0052s0057
Kalax.0052s0058 Kalax.0052s0061 Kalax.0052s0066 Kalax.0052s0079 Kalax.0052s0097 Kalax.0052s0113 Kalax.0052s0126 Kalax.0053s0005 Kalax.0053s0008 Kalax.0053s0009 Kalax.0053s0017 Kalax.0053s0023 Kalax.0053s0024 Kalax.0053s0025 Kalax.0053s0030 Kalax.0053s0031 Kalax.0053s0032 Kalax.0053s0037 Kalax.0053s0052 Kalax.0053s0068 Kalax.0053s0069 Kalax.0053s0072 Kalax.0053s0073 Kalax.0053s0077 Kalax.0053s0083
Kalax.0053s0087 Kalax.0053s0093 Kalax.0053s0097 Kalax.0053s0100 Kalax.0053s0113 Kalax.0053s0128 Kalax.0053s0131 Kalax.0053s0133 Kalax.0053s0134 Kalax.0053s0140 Kalax.0053s0144 Kalax.0054s0002 Kalax.0054s0009 Kalax.0054s0029 Kalax.0054s0030 Kalax.0054s0045 Kalax.0054s0046 Kalax.0054s0054 Kalax.0054s0073 Kalax.0054s0077 Kalax.0054s0098 Kalax.0054s0099 Kalax.0054s0100 Kalax.0054s0106 Kalax.0054s0120
Kalax.0054s0122 Kalax.0054s0126 Kalax.0054s0130 Kalax.0055s0018 Kalax.0055s0022 Kalax.0055s0034 Kalax.0055s0053 Kalax.0055s0055 Kalax.0055s0064 Kalax.0055s0073 Kalax.0055s0074 Kalax.0055s0090 Kalax.0055s0099 Kalax.0055s0139 Kalax.0055s0140 Kalax.0055s0143 Kalax.0056s0004 Kalax.0056s0007 Kalax.0056s0008 Kalax.0056s0024 Kalax.0056s0025 Kalax.0056s0028 Kalax.0056s0029 Kalax.0056s0039 Kalax.0056s0044
Kalax.0056s0048 Kalax.0056s0056 Kalax.0056s0059 Kalax.0056s0068 Kalax.0056s0071 Kalax.0056s0072 Kalax.0056s0080 Kalax.0056s0081 Kalax.0056s0083 Kalax.0056s0084 Kalax.0056s0102 Kalax.0056s0105 Kalax.0056s0114 Kalax.0056s0126 Kalax.0056s0131 Kalax.0056s0134 Kalax.0057s0008 Kalax.0057s0026 Kalax.0057s0036 Kalax.0057s0037 Kalax.0057s0039 Kalax.0057s0040 Kalax.0057s0044 Kalax.0057s0047 Kalax.0057s0067
Kalax.0057s0068 Kalax.0057s0073 Kalax.0057s0074 Kalax.0057s0087 Kalax.0057s0088 Kalax.0057s0090 Kalax.0057s0119 Kalax.0057s0124 Kalax.0057s0126 Kalax.0057s0130 Kalax.0057s0136 Kalax.0057s0138 Kalax.0057s0157 Kalax.0058s0004 Kalax.0058s0012 Kalax.0058s0029 Kalax.0058s0031 Kalax.0058s0033 Kalax.0058s0044 Kalax.0058s0047 Kalax.0058s0054 Kalax.0058s0075 Kalax.0058s0076 Kalax.0058s0081 Kalax.0058s0090
Kalax.0058s0092 Kalax.0058s0093 Kalax.0058s0106 Kalax.0058s0112 Kalax.0058s0120 Kalax.0059s0001 Kalax.0059s0044 Kalax.0059s0048 Kalax.0059s0056 Kalax.0059s0061 Kalax.0059s0069 Kalax.0059s0073 Kalax.0059s0090 Kalax.0060s0006 Kalax.0060s0011 Kalax.0060s0037 Kalax.0060s0066 Kalax.0060s0073 Kalax.0060s0099 Kalax.0060s0100 Kalax.0060s0106 Kalax.0060s0109 Kalax.0060s0110 Kalax.0060s0116 Kalax.0060s0117
Kalax.0060s0131 Kalax.0060s0135 Kalax.0060s0137 Kalax.0060s0138 Kalax.0060s0146 Kalax.0060s0147 Kalax.0061s0006 Kalax.0061s0011 Kalax.0061s0022 Kalax.0061s0041 Kalax.0061s0047 Kalax.0061s0056 Kalax.0061s0058 Kalax.0061s0059 Kalax.0061s0067 Kalax.0061s0071 Kalax.0061s0081 Kalax.0061s0084 Kalax.0061s0095 Kalax.0061s0097 Kalax.0061s0101 Kalax.0061s0124 Kalax.0061s0128 Kalax.0061s0129 Kalax.0061s0139
Kalax.0061s0151 Kalax.0061s0153 Kalax.0062s0025 Kalax.0062s0048 Kalax.0062s0063 Kalax.0062s0074 Kalax.0062s0083 Kalax.0062s0092 Kalax.0062s0098 Kalax.0062s0103 Kalax.0063s0001 Kalax.0063s0009 Kalax.0063s0013 Kalax.0063s0019 Kalax.0063s0024 Kalax.0063s0050 Kalax.0063s0052 Kalax.0063s0071 Kalax.0063s0073 Kalax.0063s0081 Kalax.0063s0116 Kalax.0063s0123 Kalax.0063s0124 Kalax.0063s0130 Kalax.0063s0139
Kalax.0063s0141 Kalax.0063s0144 Kalax.0064s0002 Kalax.0064s0003 Kalax.0064s0010 Kalax.0064s0017 Kalax.0064s0031 Kalax.0064s0036 Kalax.0064s0057 Kalax.0064s0071 Kalax.0064s0081 Kalax.0064s0087 Kalax.0064s0088 Kalax.0064s0090 Kalax.0064s0107 Kalax.0065s0002 Kalax.0065s0016 Kalax.0065s0039 Kalax.0065s0041 Kalax.0065s0045 Kalax.0065s0048 Kalax.0065s0050 Kalax.0065s0053 Kalax.0065s0062 Kalax.0065s0064
Kalax.0065s0066 Kalax.0065s0107 Kalax.0065s0112 Kalax.0065s0116 Kalax.0066s0006 Kalax.0066s0007 Kalax.0066s0018 Kalax.0066s0022 Kalax.0066s0026 Kalax.0066s0036 Kalax.0066s0063 Kalax.0066s0068 Kalax.0066s0072 Kalax.0066s0081 Kalax.0066s0082 Kalax.0066s0083 Kalax.0066s0084 Kalax.0066s0088 Kalax.0066s0089 Kalax.0067s0005 Kalax.0067s0011 Kalax.0067s0032 Kalax.0067s0035 Kalax.0067s0038 Kalax.0067s0043
Kalax.0067s0044 Kalax.0067s0085 Kalax.0067s0089 Kalax.0067s0093 Kalax.0067s0098 Kalax.0067s0107 Kalax.0067s0109 Kalax.0067s0112 Kalax.0067s0127 Kalax.0067s0131 Kalax.0068s0013 Kalax.0068s0026 Kalax.0068s0030 Kalax.0068s0044 Kalax.0068s0050 Kalax.0068s0071 Kalax.0068s0081 Kalax.0068s0086 Kalax.0068s0090 Kalax.0068s0096 Kalax.0069s0009 Kalax.0069s0025 Kalax.0069s0029 Kalax.0069s0050 Kalax.0069s0054
Kalax.0069s0063 Kalax.0069s0075 Kalax.0069s0087 Kalax.0069s0097 Kalax.0070s0007 Kalax.0070s0012 Kalax.0070s0015 Kalax.0070s0022 Kalax.0070s0031 Kalax.0070s0033 Kalax.0070s0046 Kalax.0070s0055 Kalax.0070s0060 Kalax.0070s0070 Kalax.0070s0074 Kalax.0071s0004 Kalax.0071s0017 Kalax.0071s0019 Kalax.0071s0025 Kalax.0071s0050 Kalax.0071s0051 Kalax.0071s0061 Kalax.0071s0069 Kalax.0071s0070 Kalax.0071s0074

Regulon: Kalax.0161s0009 targets
